Organism: Glycine max
Source: MapMan bin assignment (PLAZA 5.0) (part 1 of 2)

EC_1 oxidoreductases (753):
AKR1 ALDH3F1 ALDH3F2 ALDH3H1 ALDH3H2 ALDH3H3 ALDH3H4 ALDH3I1 ALDH3J1 ALDH3J2 ALDH3J3 ALDH3J4 AO B13-1-1 C4H1 CAD1 CHR2 CHR3 CHR4 CHR5 CHR6 CYP71A10 CYP71A9 CYP71D10 CYP72A67
CYP72A69 CYP76O2 CYP78A10 CYP82A2 CYP82A3 CYP82C1 CYP83D1 CYP83E8 CYP93E1 CYP94D24 F6H1 F6H2 F6H3 GA2OX1 GA2OX2 GA2OX4 Glyma.01G009500 Glyma.01G038002 Glyma.01G105200 Glyma.01G190402 Glyma.01G216966 Glyma.01G217000 Glyma.01G226502 Glyma.02G007166 Glyma.02G076300
Glyma.02G125000 Glyma.02G230432 Glyma.02G268500 Glyma.02G274750 Glyma.03G030100 Glyma.03G030333 Glyma.03G031133 Glyma.03G098900 Glyma.03G104200 Glyma.03G248700 Glyma.04G030100 Glyma.04G035400 Glyma.04G105500 Glyma.04G181400 Glyma.04G184800 Glyma.04G224800 Glyma.04G224850 Glyma.05G042500 Glyma.05G051900 Glyma.05G063300 Glyma.05G082700 Glyma.05G094600 Glyma.05G114350 Glyma.05G114400 Glyma.05G122000
Glyma.05G141300 Glyma.05G152600 Glyma.06G008400 Glyma.06G128200 Glyma.06G284300 Glyma.07G007102 Glyma.07G015732 Glyma.07G083366 Glyma.07G089900 Glyma.07G135000 Glyma.07G136400 Glyma.07G146000 Glyma.07G159800 Glyma.07G190000 Glyma.08G015600 Glyma.08G160500 Glyma.08G169201 Glyma.08G169600 Glyma.08G169701 Glyma.08G189400 Glyma.08G208367 Glyma.08G275750 Glyma.08G276100 Glyma.08G307000 Glyma.08G359167
Glyma.08G359233 Glyma.08G363900 Glyma.09G132400 Glyma.09G142500 Glyma.09G142800 Glyma.09G186000 Glyma.09G186100 Glyma.09G186200 Glyma.09G186500 Glyma.09G201100 Glyma.09G262500 Glyma.09G267301 Glyma.10G065702 Glyma.10G116200 Glyma.10G197300 Glyma.10G275550 Glyma.10G287900 Glyma.11G051850 Glyma.11G059950 Glyma.11G060000 Glyma.11G116900 Glyma.12G059450 Glyma.12G159100 Glyma.12G236650 Glyma.12G236700
Glyma.13G006000 Glyma.13G261800 Glyma.13G263900 Glyma.13G347600 Glyma.14G005700 Glyma.14G015001 Glyma.14G027651 Glyma.14G173500 Glyma.15G132700 Glyma.15G133100 Glyma.15G133200 Glyma.15G243400 Glyma.15G244250 Glyma.15G248401 Glyma.16G096200 Glyma.16G096300 Glyma.16G168900 Glyma.16G194700 Glyma.16G197550 Glyma.17G125200 Glyma.17G144051 Glyma.17G209900 Glyma.18G052200 Glyma.18G131900 Glyma.18G184551
Glyma.18G184600 Glyma.18G193200 Glyma.18G193300 Glyma.18G201900 Glyma.19G004300 Glyma.19G005100 Glyma.19G014800 Glyma.19G098801 Glyma.20G006900 Glyma.20G007202 Glyma.20G011000 Glyma.20G014801 Glyma.20G019100 Glyma.20G041700 Glyma.20G051602 Glyma.20G101300 Glyma.20G159600 Glyma.20G192900 HEMG IDH IFR1 IFR2 IFS1 IFS2 LOC100170674
LOC100306108 LOC100527070 LOC100527615 LOC100775195 LOC100775275 LOC100775285 LOC100775325 LOC100775353 LOC100775382 LOC100775440 LOC100775521 LOC100775581 LOC100775806 LOC100775893 LOC100775942 LOC100776011 LOC100776134 LOC100776216 LOC100776222 LOC100776438 LOC100776660 LOC100776770 LOC100777115 LOC100777197 LOC100777264
LOC100777564 LOC100777594 LOC100777623 LOC100777744 LOC100777753 LOC100777769 LOC100777788 LOC100778017 LOC100778040 LOC100778056 LOC100778139 LOC100778255 LOC100778293 LOC100778451 LOC100778568 LOC100778572 LOC100778750 LOC100778802 LOC100778953 LOC100778988 LOC100779065 LOC100779078 LOC100779080 LOC100779081 LOC100779120
LOC100779140 LOC100779180 LOC100779366 LOC100779395 LOC100779590 LOC100779689 LOC100779789 LOC100779851 LOC100779934 LOC100779962 LOC100779987 LOC100780114 LOC100780243 LOC100780246 LOC100780461 LOC100780465 LOC100780475 LOC100780543 LOC100780605 LOC100780625 LOC100780780 LOC100780806 LOC100780951 LOC100781004 LOC100781020
LOC100781072 LOC100781078 LOC100781130 LOC100781137 LOC100781191 LOC100781402 LOC100781617 LOC100781624 LOC100781675 LOC100781684 LOC100781709 LOC100781731 LOC100781782 LOC100781909 LOC100781923 LOC100781946 LOC100782093 LOC100782181 LOC100782292 LOC100782355 LOC100782413 LOC100782454 LOC100782558 LOC100782631 LOC100782678
LOC100782715 LOC100782741 LOC100782766 LOC100782866 LOC100782970 LOC100782971 LOC100782977 LOC100782998 LOC100783009 LOC100783077 LOC100783085 LOC100783091 LOC100783249 LOC100783298 LOC100783384 LOC100783602 LOC100784128 LOC100784139 LOC100784239 LOC100784444 LOC100784518 LOC100784676 LOC100784757 LOC100785175 LOC100785241
LOC100785254 LOC100785284 LOC100785423 LOC100785427 LOC100785449 LOC100785480 LOC100785621 LOC100785623 LOC100785686 LOC100785715 LOC100785815 LOC100786017 LOC100786103 LOC100786176 LOC100786255 LOC100786425 LOC100786456 LOC100786497 LOC100786574 LOC100786578 LOC100786719 LOC100786800 LOC100786887 LOC100786964 LOC100787037
LOC100787281 LOC100787331 LOC100787378 LOC100787489 LOC100787507 LOC100787630 LOC100787727 LOC100787800 LOC100787893 LOC100787979 LOC100788228 LOC100788233 LOC100788264 LOC100788301 LOC100788318 LOC100788544 LOC100788550 LOC100788826 LOC100788874 LOC100788914 LOC100788951 LOC100789019 LOC100789049 LOC100789278 LOC100789281
LOC100789291 LOC100789406 LOC100789430 LOC100789478 LOC100789626 LOC100789929 LOC100789941 LOC100790001 LOC100790065 LOC100790198 LOC100790209 LOC100790231 LOC100790284 LOC100790293 LOC100790340 LOC100790408 LOC100790445 LOC100790480 LOC100790509 LOC100790675 LOC100790757 LOC100790761 LOC100790902 LOC100790979 LOC100791088
LOC100791265 LOC100791274 LOC100791301 LOC100791312 LOC100791440 LOC100791502 LOC100791509 LOC100791737 LOC100791791 LOC100792017 LOC100792037 LOC100792065 LOC100792128 LOC100792148 LOC100792172 LOC100792296 LOC100792360 LOC100792382 LOC100792480 LOC100792657 LOC100792747 LOC100792753 LOC100792857 LOC100792881 LOC100793075
LOC100793145 LOC100793336 LOC100793354 LOC100793405 LOC100793649 LOC100793768 LOC100793908 LOC100793934 LOC100793950 LOC100793997 LOC100794065 LOC100794074 LOC100794125 LOC100794313 LOC100794503 LOC100794532 LOC100794607 LOC100794610 LOC100794707 LOC100794711 LOC100794787 LOC100795239 LOC100795308 LOC100795497 LOC100795528
LOC100795540 LOC100795575 LOC100795683 LOC100796009 LOC100796085 LOC100796100 LOC100796116 LOC100796276 LOC100796299 LOC100796454 LOC100796699 LOC100796809 LOC100796956 LOC100797188 LOC100797371 LOC100797504 LOC100797528 LOC100797559 LOC100797602 LOC100797606 LOC100797662 LOC100797670 LOC100797739 LOC100797749 LOC100797930
LOC100797946 LOC100798287 LOC100798291 LOC100798339 LOC100798388 LOC100798419 LOC100798427 LOC100798454 LOC100798486 LOC100798509 LOC100798722 LOC100798911 LOC100798918 LOC100798971 LOC100799195 LOC100799221 LOC100799343 LOC100799432 LOC100799534 LOC100799650 LOC100799703 LOC100799715 LOC100799744 LOC100799906 LOC100799990
LOC100800236 LOC100800269 LOC100800451 LOC100800519 LOC100800554 LOC100800810 LOC100800947 LOC100801007 LOC100801058 LOC100801089 LOC100801160 LOC100801225 LOC100801312 LOC100801325 LOC100801581 LOC100801677 LOC100801693 LOC100801791 LOC100801855 LOC100801936 LOC100802131 LOC100802165 LOC100802193 LOC100802232 LOC100802304
LOC100802323 LOC100802459 LOC100802501 LOC100802560 LOC100802619 LOC100802685 LOC100802882 LOC100802887 LOC100803017 LOC100803041 LOC100803079 LOC100803358 LOC100803381 LOC100803384 LOC100803409 LOC100803451 LOC100803766 LOC100803876 LOC100803877 LOC100803880 LOC100803922 LOC100804153 LOC100804301 LOC100804462 LOC100804509
LOC100804607 LOC100804943 LOC100804946 LOC100805047 LOC100805244 LOC100805270 LOC100805576 LOC100805640 LOC100805772 LOC100806039 LOC100806093 LOC100806165 LOC100806252 LOC100806378 LOC100806470 LOC100806672 LOC100806682 LOC100806800 LOC100806921 LOC100806940 LOC100806995 LOC100807079 LOC100807166 LOC100807298 LOC100807367
LOC100807459 LOC100807617 LOC100807699 LOC100807726 LOC100807798 LOC100807968 LOC100807982 LOC100807998 LOC100808372 LOC100808392 LOC100808610 LOC100808617 LOC100808690 LOC100808812 LOC100808819 LOC100808827 LOC100808862 LOC100808901 LOC100808915 LOC100808948 LOC100809071 LOC100809329 LOC100809461 LOC100809483 LOC100809492
LOC100809526 LOC100809563 LOC100809662 LOC100809668 LOC100809768 LOC100809902 LOC100809929 LOC100809971 LOC100809985 LOC100810107 LOC100810137 LOC100810187 LOC100810270 LOC100810271 LOC100810391 LOC100810481 LOC100810503 LOC100810518 LOC100810526 LOC100810636 LOC100810666 LOC100810679 LOC100810764 LOC100810870 LOC100810923
LOC100811019 LOC100811042 LOC100811138 LOC100811155 LOC100811411 LOC100811543 LOC100811558 LOC100811802 LOC100811993 LOC100812087 LOC100812089 LOC100812108 LOC100812197 LOC100812283 LOC100812320 LOC100812336 LOC100812337 LOC100812416 LOC100812443 LOC100812491 LOC100812567 LOC100812862 LOC100812879 LOC100813145 LOC100813159
LOC100813175 LOC100813308 LOC100813357 LOC100813407 LOC100813682 LOC100813706 LOC100813783 LOC100814128 LOC100814157 LOC100814172 LOC100814392 LOC100814399 LOC100814467 LOC100814471 LOC100814779 LOC100814926 LOC100815246 LOC100815292 LOC100815453 LOC100815477 LOC100815550 LOC100815570 LOC100815640 LOC100815672 LOC100815823
LOC100815890 LOC100815921 LOC100816003 LOC100816064 LOC100816275 LOC100816377 LOC100816392 LOC100816546 LOC100816688 LOC100816810 LOC100816880 LOC100816901 LOC100816981 LOC100816983 LOC100817012 LOC100817152 LOC100817159 LOC100817405 LOC100817439 LOC100817454 LOC100817468 LOC100817669 LOC100817700 LOC100817944 LOC100818000
LOC100818199 LOC100818208 LOC100818482 LOC100818508 LOC100818520 LOC100818732 LOC100818914 LOC100819151 LOC100819183 LOC100819222 LOC100819244 LOC100819247 LOC100819646 LOC100819653 LOC100819758 LOC100820310 LOC100820414 LOC100820452 LOC100820497 LOC100820588 LOC102659434 LOC102659647 LOC102659833 LOC102660230 LOC102661081
LOC102662170 LOC102663482 LOC102663998 LOC102665058 LOC102665189 LOC102666289 LOC102666324 LOC102667868 LOC102667924 LOC102669426 LOC102669992 LOC102670080 LOC102670317 LOC106794123 LOC106794151 LOC106794180 LOC106794901 LOC106795437 LOC106796618 LOC106796737 LOC106797124 LOC106797192 LOC106797238 LOC106798389 LOC106799210
LOC106799309 LOC106799769 LOC111064653 LOC113000140 LOC113000753 LOC113001148 LOC121172598 LOC121172669 LOC121172710 LOC121173309 LOC121173714 LOC547694 LOC547704 LOC547835 LOC732592 LOC732593 LOX10 LOX2 LOX3 LOX7 LOX9 LOXB1 PAO1 SAN1A SAN1B
VLXB VLXC W1

EC_2 transferases (891):
LOC100791780, Glyma.15G258400, LOC121172705, LOC100787108, LOC100817085, LOC100778030, LOC100813330, IF7MaT, LOC100795810, LOC100797690, LOC100802029, LOC100813880, LOC100807743, LOC100805266, LOC100791042, Glyma.10G279476, LOC100800078, LOC100809346, Glyma.13G106533, FG3, Glyma.13G166900, LOC100784030, LOC100788340, LOC100820273, Glyma.01G188832,
LOC100815349, LOC100791935, LOC102661404, Glyma.09G241500, LOC100804497, LOC100801403, Glyma.10G050900, LOC100527891, LOC100784191, LOC100788143, LOC100788434, LOC100796108, Glyma.04G136100, LOC100789677, LOC100795012, LOC100782035, LOC100814014, LOC100805031, LOC100781158, UGT7, Glyma.06G088700, LOC100798295, LOC100793362, Glyma.14G005000, LOC100808502,
LOC100789491, LOC100808134, LOC102667260, Glyma.19G059501, LOC100779102, LOC100819727, LOC106798640, LOC100811118, LOC100785067, LOC100782365, LOC100815146, Glyma.09G181800, LOC100795051, LOC100807938, LOC100781442, LOC100305925, LOC102667885, LOC100790304, LOC100778621, IF7GT3, Glyma.01G143400, Glyma.15G065502, LOC100792085, LOC100783323, LOC100811671,
LOC100786063, LOC100783005, Glyma.01G132932, LOC100805589, LOC100793699, LOC100808224, LOC100800314, LOC100819959, Glyma.10G111500, LOC100796743, LOC100813780, LOC121173810, LOC100801466, LOC100775779, LOC100783673, LOC100816285, LOC100782720, LOC100789206, LOC100820325, LOC100793348, LOC100792511, LOC100792936, LOC100808800, Glyma.04G151700, LOC100782933,
LOC100775661, LOC100787744, LOC100776576, LOC100796916, Glyma.12G119600, LOC100817899, Glyma.09G181451, Glyma.19G111300, LOC100782685, LOC100808814, LOC100793686, LOC100792514, Glyma.08G167300, LOC100783761, LOC100776042, LOC102668997, LOC100809236, Glyma.15G065001, LOC100807403, LOC100776542, LOC100809116, LOC100806926, Glyma.10G061300, LOC100786236, Glyma.13G072000,
Glyma.14G008800, Glyma.18G199100, Glyma.08G306300, IF7GT, Glyma.08G338700, LOC100786154, LOC100799624, LOC100819383, LOC100814952, Glyma.01G021900, Glyma.08G247060, LOC102663919, LOC100801634, Glyma.04G170000, LOC100800547, LOC100796163, LOC100778185, LOC100796525, Glyma.18G301000, LOC100810046, LOC100792548, LOC100815958, Glyma.12G063300, LOC100795237, LOC100778639,
OAS-TL6, LOC100789580, Glyma.10G245600, LOC100805692, LOC100807618, LOC100796678, LOC100809201, Glyma.08G358766, LOC100777680, LOC100305367, LOC102663143, LOC100805163, SABATH2, Glyma.10G096600, LOC100816227, LOC100815462, LOC100812031, LOC100810997, LOC100788297, LOC100782609, Glyma.12G212702, LOC100801627, LOC100798326, FG1, Glyma.08G358832,
LOC100816903, LOC100816177, Glyma.15G161300, Glyma.19G251100, Glyma.08G167400, LOC100816669, LOC100799747, LOC100800060, LOC100819550, LOC100797294, LOC100776632, LOC100778179, Glyma.04G188100, LOC100778995, LOC100785345, Glyma.20G246600, LOC100799974, LOC100799428, Glyma.14G200700, LOC100792864, LOC100779702, Glyma.08G357500, Glyma.01G132866, OAS-TL3, SG-9,
Glyma.04G194450, LOC100783861, LOC100803105, Glyma.10G271701, LOC100500470, LOC102662509, Glyma.01G147300, Glyma.02G121000, LOC100816809, LOC100775351, LOC100781008, LOC100792458, Glyma.13G053766, Glyma.16G065200, LOC100805962, LOC100790358, LOC100818475, LOC100819588, Glyma.17G023800, Glyma.18G134800, Glyma.12G144300, LOC100817697, LOC100801728, LOC100818822, LOC100778331,
LOC100807858, LOC100810930, LOC100811260, Glyma.12G161900, LOC102667966, LOC100790111, LOC100781427, LOC100778626, LOC100805644, LOC106797719, LOC100782234, Glyma.04G151200, LOC100801639, LOC100793169, LOC100802588, Glyma.19G106600, LOC100819830, LOC100803418, Glyma.02G100500, LOC100785521, LOC100794546, LOC102665964, Glyma.19G242100, LOC100786495, LOC100781977,
Glyma.11G054400, LOC102666098, LOC100792690, Glyma.12G023832, SG-1-LIKE, LOC100808051, LOC100778268, LOC100798384, LOC100790388, Glyma.10G239633, LOC100782057, LOC106794113, Glyma.11G060700, Glyma.11G164600, LOC100813531, Glyma.15G059150, Glyma.20G003600, Glyma.06G146632, LOC100810619, LOC100783791, LOC100795721, LOC100794588, LOC100775244, SG-4, LOC100775334,
LOC102667160, Glyma.04G080151, LOC100807491, LOC100809003, LOC100796618, LOC100791363, Glyma.16G033326, LOC100781955, LOC100806420, LOC100807122, LOC100777157, LOC106794307, LOC102669415, Glyma.16G134666, LOC100802814, Glyma.02G233100, LOC100787409, Glyma.02G073800, Glyma.07G188500, LOC100779270, LOC102663839, LOC100817429, N-56, LOC100816697, LOC106799497,
LOC100793878, LOC100799296, LOC100811700, LOC106794186, Glyma.06G257702, LOC100776196, LOC547479, LOC112997654, LOC100803423, LOC100819100, LOC102663900, XET1, LOC102667972, LOC100800222, Glyma.08G019733, LOC100819539, LOC100784452, LOC100799800, Glyma.14G105001, Glyma.04G227800, LOC100819680, LOC100811580, LOC100795815, UGT79A6, LOC100777342,
LOC100811470, LOC100820366, LOC100786635, LOC547802, LOC100799382, Glyma.13G262533, Glyma.12G163366, LOC100787480, LOC100817166, Glyma.16G083200, UGT8, LOC100817874, SGT2, Glyma.05G009902, LOC100804719, DHBK, Glyma.06G261300, LOC100781785, LOC100800400, Glyma.18G254400, LOC100780224, LOC100796465, LOC100814459, LOC100795250, LOC100803378,
Glyma.16G134732, Glyma.19G141367, LOC100787536, LOC112997714, LOC100775704, Glyma.03G073734, LOC100813201, Glyma.U001500, LOC100780270, LOC100500257, LOC100817777, LOC100785679, LOC100820538, Glyma.01G152200, LOC100812965, LOC100800142, LOC100795769, LOC100775420, LOC106796370, LOC100820258, Glyma.01G028033, LOC100796096, Glyma.13G033100, LOC100801567, LOC100783385

MapMan bin: Enzyme classification
Identifier: 50
Child terms with annotated genes: Enzyme classification > EC_1 oxidoreductases (753); Enzyme classification > EC_2 transferases (891); Enzyme classification > EC_3 hydrolases (393); Enzyme classification > EC_4 lyases (49); Enzyme classification > EC_5 isomerases (18); Enzyme classification > EC_6 ligases (16)
